Organism: Roseospirillum parvum. Proteins placed by automatic annotation (unreviewed entries).

Sub-pathway: deamido-NAD(+) from nicotinate D-ribonucleotide
Step 1 of 1: nicotinate-nucleotide adenylyltransferase (EC 2.7.7.18). Genes: nadD (SAMN05421742_104139, A0A1G7ZKK4)
  nicotinate beta-D-ribonucleotide + ATP + H(+) = deamido-NAD(+) + diphosphate [RHEA:22860]

Sub-pathway: NAD(+) from deamido-NAD(+) (L-Gln route)
Step 1 of 1: NAD(+) synthase (glutamine-hydrolyzing) (EC 6.3.5.1). Genes: nadE (SAMN05421742_10727, A0A1G8CKB5)
  deamido-NAD(+) + L-glutamine + ATP + H2O = L-glutamate + AMP + diphosphate + NAD(+) + H(+) [RHEA:24384]

Pathway: NAD(+) biosynthesis (cofactor biosynthesis) in Roseospirillum parvum.
